MapMan bin: RNA biosynthesis > transcriptional regulation > transcriptional co-activator (P15)
Species: Brassica oleracea
Database: MapMan bin assignment (PLAZA 5.0)
Identifier: 15.5.53
Parent bin: RNA biosynthesis > transcriptional regulation

Genes assigned to this bin (4):
- BolC2t06339H
- BolC9t59566H
- BolC9t53028H
- BolC3t15839H
